One subsystem of EMBL GEMs Mycobacterium hassiacum DSM 44199, a genome-scale metabolic model of Mycobacterium hassiacum DSM 44199: 17 reactions and 17 genes.
The model file names no subsystems; reactions are grouped by the subsystem or pathway that their identifiers have in BiGG, VMH, KEGG or MetaCyc, so a group may be only a fragment of its pathway.

- H2O + (S)-3-Hydroxyisobutyryl-CoA → Coenzyme A + H+ + 3-Hydroxy-2-methylpropanoate in the cytosol. 3-hydroxyisobutyryl-CoA hydrolase (EC 3.1.2.4), encoded by WP_003890295.1.
- Nicotinamide adenine dinucleotide + 3-Hydroxy-2-methylpropanoate → H+ + Nicotinamide adenine dinucleotide - reduced + (S)-Methylmalonate semialdehyde in the cytosol. 3-hydroxyisobutyrate dehydrogenase (EC 1.1.1.35), encoded by WP_005625468.1.
- H+ + 2 Pyruvate → (S)-2-Acetolactate + CO2 in the cytosol. Acetolactate synthase (EC 2.2.1.6), encoded by (WP_005626457.1 and WP_005629609.1) or (WP_005626457.1 and WP_018353994.1).
- O2 + 2 Isobutyryl-CoA → 2 H2O + 2 2-Methylprop-2-enoyl-CoA in the cytosol. Acyl CoA dehydrogenase  isobutyryl CoA (EC 1.3.99.2), encoded by WP_005625273.1 or WP_005629019.1.
- (R)-2,3-Dihydroxy-3-methylbutanoate → 3-Methyl-2-oxobutanoate + H2O in the cytosol. Dihydroxy-acid dehydratase (2,3-dihydroxy-3-methylbutanoate) (EC 4.2.1.9), encoded by WP_005623403.1 or WP_018353794.1.
- 3-Methyl-2-oxobutanoate + Acetyl-CoA + H2O → 3-Carboxy-3-hydroxy-4-methylpentanoate + Coenzyme A + H+ in the cytosol. 2-isopropylmalate synthase (EC 2.3.3.13), encoded by WP_026213255.1.
- 2-Isopropylmaleate + H2O ⇌ 3-Carboxy-3-hydroxy-4-methylpentanoate in the cytosol. 2-isopropylmalate hydratase (EC 4.2.1.33), encoded by WP_005626471.1 and WP_005626472.1.
- 2-Oxoglutarate + L-Valine ⇌ 3-Methyl-2-oxobutanoate + L-Glutamate in the cytosol. Valine transaminase (EC 2.6.1.6), encoded by WP_005628275.1.
- 2-Oxoglutarate + L-Isoleucine ⇌ (S)-3-Methyl-2-oxopentanoate + L-Glutamate in the cytosol. Isoleucine transaminase (EC 2.6.1.42), encoded by WP_005628275.1.
- 2-Oxoglutarate + L-Leucine ⇌ 4-Methyl-2-oxopentanoate + L-Glutamate in the cytosol. Leucine transaminase (EC 2.6.1.67), encoded by WP_005628275.1.
- 3-Carboxy-2-hydroxy-4-methylpentanoate + Nicotinamide adenine dinucleotide → 3-Carboxy-4-methyl-2-oxopentanoate + H+ + Nicotinamide adenine dinucleotide - reduced in the cytosol. 3-isopropylmalate dehydrogenase (EC 1.1.1.85), encoded by WP_005626465.1.
- 3-Carboxy-4-methyl-2-oxopentanoate + H+ → 4-Methyl-2-oxopentanoate + CO2 in the cytosol. 2-Oxo-4-methyl-3-carboxypentanoate decarboxylation (EC 1.1.1.85), spontaneous (no gene).
- 3-Carboxy-2-hydroxy-4-methylpentanoate ⇌ 2-Isopropylmaleate + H2O in the cytosol. 3-isopropylmalate dehydratase (EC 4.2.1.33), encoded by WP_005626471.1 and WP_005626472.1.
- L-Threonine → 2-Oxobutanoate + Ammonium in the cytosol. L-threonine deaminase (EC 4.3.1.19), encoded by WP_005627448.1 or WP_018354566.1.
- 2-Oxobutanoate + H+ + Pyruvate → (S)-2-Aceto-2-hydroxybutanoate + CO2 in the cytosol. 2-aceto-2-hydroxybutanoate synthase (EC 2.2.1.6), no gene assigned.
- (S)-2-Aceto-2-hydroxybutanoate + H+ + Nicotinamide adenine dinucleotide phosphate - reduced ⇌ (R)-2,3-Dihydroxy-3-methylpentanoate + Nicotinamide adenine dinucleotide phosphate in the cytosol. Ketol-acid reductoisomerase (2-Acetolactate) (EC 1.1.1.86), encoded by WP_005626459.1.
- (R)-2,3-Dihydroxy-3-methylpentanoate → (S)-3-Methyl-2-oxopentanoate + H2O in the cytosol. Dihydroxy-acid dehydratase (2,3-dihydroxy-3-methylpentanoate) (EC 4.2.1.9), encoded by WP_018353794.1.

Genes: WP_003890295.1, WP_005626457.1, WP_005629609.1, WP_018353994.1, WP_005625273.1, WP_005629019.1, WP_005623403.1, WP_018353794.1, WP_005625468.1, WP_005628275.1, WP_005626465.1, WP_005626471.1, WP_005626472.1, WP_026213255.1, WP_005626459.1, WP_005627448.1, WP_018354566.1

Subsystem: Valine, leucine, and isoleucine metabolism